Organism: Thermococcus peptonophilus. Proteins placed by automatic annotation (unreviewed entries).

Sub-pathway: L-homocysteine from S-adenosyl-L-homocysteine
Step 1 of 1: adenosylhomocysteinase (EC 3.13.2.1). Genes: ahcY (A0127_03755, A0A142CU96)
  S-adenosyl-L-homocysteine + H2O = L-homocysteine + adenosine [RHEA:21708]

Pathway: L-homocysteine biosynthesis (amino-acid biosynthesis) in Thermococcus peptonophilus.
